FMN biosynthesis in Hymenobacter amundsenii

Class: Cofactor biosynthesis. Proteins placed by automatic annotation (unreviewed entries).

Sub-pathway: FMN from riboflavin (ATP route)
Step 1 of 1: riboflavin kinase (EC 2.7.1.26); FAD synthase (EC 2.7.7.2). Genes: ribF (CDA63_03225, A0A246FNU5)
  riboflavin + ATP = FMN + ADP + H(+) [RHEA:14357]
  FMN + ATP + H(+) = FAD + diphosphate [RHEA:17237]
